A KEGG organism pathway
Organism: Providencia manganoxydans (Prokaryotes > Bacteria > Enterobacteria > Providencia)
The steps and any description are KEGG's general ones. This genome's genes are matched to them by orthology.
Only part of this genome's gene assignments is listed here.

Interactions and regulation (reference wiring, genes placed by orthology)
  Key: -> activation, -| inhibition, => induced expression, =| repressed expression, --- binding, -+- dissociation, ..> indirect effect, -/- lost interaction, ... state change.
  Orthophosphate is linked to phoR (relation type not given)
  phoR -> phoB (phosphorylation)
  phoB => phoA
  Nitrate/Nitrite is linked to narX (relation type not given)
  narX -> narL (phosphorylation)
  narL =| frdA; JI723_16960 [frdB]; frdC; frdD
  narL => narH; narI; fdnG; fdxH; fdnI
  Magnesium cation is linked to phoQ (relation type not given)
  phoQ -> phoP (phosphorylation)
  Polymyxin B is linked to phoQ (relation type not given)
  Potassium cation is linked to envZ (relation type not given)
  envZ -> ompR (phosphorylation)
  ompR => JI723_06115 [ompF]
  D-Glucose 6-phosphate is linked to uhpC (relation type not given)
  cpxA -> cpxR (phosphorylation)
  D-Glucose is linked to the complex of rcsC + rcsF (relation type not given)
  baeS -> baeR (phosphorylation)
  baeR =| mdtC
  L-Noradrenaline/L-Adrenaline -> qseC
  Potassium cation -> kdpD
  kdpD -> kdpE (phosphorylation)
  kdpE => kdpA; kdpB; kdpC; kdpF
  Ubiquinone/Menaquinone/2-Demethylmenaquinone -| arcB
  arcB -> arcA (phosphorylation)
  tctD => JI723_07850 [tctA]
  glnD -> glnB
  glnB -> glnL
  glnL -> glnG (phosphorylation)
  glnG => glnA
  Nitrogen is linked to glnL (relation type not given)
  L-Noradrenaline/L-Adrenaline is linked to qseC (relation type not given)
  the complex of cheA + JI723_16140 [aer]/JI723_12915 [tsr]/JI723_04890 [tar] + cheW -> cheY; JI723_12900 [cheB] (phosphorylation)
  JI723_12900 [cheB] -| JI723_16140 [aer]/JI723_12915 [tsr]/JI723_04890 [tar] (demethylation)
  Citrate is linked to dpiB (relation type not given)
  dpiB -> dpiA (phosphorylation)
  dpiA => citC; citD; citF; citX; citG
  yehT => JI723_05285 [btsT]

Genes
  frdA (JI723_16955): fumarate reductase (quinol) flavoprotein subunit [K00244; EC 1.3.5.1]
  JI723_16960: succinate dehydrogenase/fumarate reductase iron-sulfur subunit [K00245; EC 1.3.5.1]
  frdC (JI723_16965): fumarate reductase subunit FrdC [K00246]
  frdD (JI723_16970): fumarate reductase subunit FrdD [K00247]
  narH (JI723_18175): nitrate reductase / nitrite oxidoreductase, beta subunit [K00371; EC 1.7.5.1, 1.7.99.-]
  narI (JI723_18185): nitrate reductase gamma subunit [K00374; EC 1.7.5.1, 1.7.99.-]
  cydX (JI723_15135): cytochrome bd-I oxidase subunit CydX [K00424; EC 7.1.1.7]
  JI723_11290: cytochrome ubiquinol oxidase subunit I [K00425; EC 7.1.1.7]
  cydA (JI723_15145): cytochrome ubiquinol oxidase subunit I [K00425; EC 7.1.1.7]
  cydB (JI723_11295): cytochrome d ubiquinol oxidase subunit II [K00426; EC 7.1.1.7]
  cydB (JI723_15140): cytochrome d ubiquinol oxidase subunit II [K00426; EC 7.1.1.7]
  JI723_00680: acetyl-CoA C-acetyltransferase [K00626; EC 2.3.1.9]
  glnD (JI723_15775): [protein-PII] uridylyltransferase [K00990; EC 2.7.7.59]
  phoA (JI723_03260): alkaline phosphatase [K01077; EC 3.1.3.1]
  glsB (JI723_04570): glutaminase B [K01425; EC 3.5.1.2]
  kdpF (JI723_15215): potassium-transporting ATPase KdpF subunit [K01545]
  kdpA (JI723_15220): potassium-transporting ATPase potassium-binding subunit [K01546]
  kdpB (JI723_15225): potassium-transporting ATPase ATP-binding subunit [K01547; EC 7.2.2.6]
  kdpC (JI723_15230): potassium-transporting ATPase KdpC subunit [K01548]
  citF (JI723_12470): citrate lyase subunit alpha / citrate CoA-transferase [K01643; EC 2.8.3.10]
  citD (JI723_12460): citrate lyase subunit gamma (acyl carrier protein) [K01646]
  wecB (JI723_18720): UDP-N-acetylglucosamine 2-epimerase (non-hydrolysing) [K01791; EC 5.1.3.14]
  citC (JI723_12455): [citrate (pro-3S)-lyase] ligase [K01910; EC 6.2.1.22]
  glnA (JI723_01620): glutamate--ammonia ligase [K01915; EC 6.3.1.2]
  pstS (JI723_01545): phosphate transport system substrate-binding protein [K02040]
  dnaA (JI723_00005): chromosomal replication initiator protein [K02313]
  flgM (JI723_12860): negative regulator of flagellin synthesis FlgM [K02398]
  flhC (JI723_12940): flagellar transcriptional activator FlhC [K02402]
  flhD (JI723_12945): flagellar transcriptional activator FlhD [K02403]
  wecC (JI723_18715): UDP-N-acetyl-D-mannosaminuronic acid dehydrogenase [K02472; EC 1.1.1.336]
  motA (JI723_12935): chemotaxis protein MotA [K02556]
  rpoN (JI723_16560): RNA polymerase sigma-54 factor [K03092]
  cheA (JI723_12925): two-component system, chemotaxis family, sensor kinase CheA [K03407; EC 2.7.13.3]
  cheW (JI723_12920): purine-binding chemotaxis protein CheW [K03408]
  JI723_12900: chemotaxis response regulator protein-glutamate methylesterase [K03412; EC 3.1.1.61, 3.5.1.44]
  cheY (JI723_12895): two-component system, chemotaxis family, chemotaxis protein CheY [K03413]
  csrA (JI723_04810): carbon storage regulator [K03563]
  JI723_16140: methyl-accepting chemotaxis protein [K03776]
  glnB (JI723_07270): nitrogen regulatory protein P-II 1 [K04751]
  JI723_12915: Tar ligand binding domain-containing protein [K05874]
  JI723_04890: MCP four helix bundle domain-containing protein [K05875]
  citX (JI723_12475): holo-ACP synthase [K05964; EC 2.7.7.61]
  citG (JI723_12480): triphosphoribosyl-dephospho-CoA synthase [K05966; EC 2.4.2.52]
  rcsF (JI723_15605): RcsF protein [K06080]
  hiuH (JI723_10545): 5-hydroxyisourate hydrolase [K07127; EC 3.5.2.17]
  msrP (JI723_17735): methionine sulfoxide reductase catalytic subunit [K07147; EC 1.8.-.-]
  phoR (JI723_03800): two-component system, OmpR family, phosphate regulon sensor histidine kinase PhoR [K07636; EC 2.7.13.3]
  phoQ (JI723_08940): two-component system, OmpR family, sensor histidine kinase PhoQ [K07637; EC 2.7.13.3]
  envZ (JI723_01535): two-component system, OmpR family, osmolarity sensor histidine kinase EnvZ [K07638; EC 2.7.13.3]
  cpxA (JI723_19365): two-component system, OmpR family, sensor histidine kinase CpxA [K07640; EC 2.7.13.3]
  baeS (JI723_09135): two-component system, OmpR family, sensor histidine kinase BaeS [K07642; EC 2.7.13.3]
  qseC (JI723_18300): two-component system, OmpR family, sensor histidine kinase QseC [K07645; EC 2.7.13.3]
  kdpD (JI723_15235): two-component system, OmpR family, sensor histidine kinase KdpD [K07646; EC 2.7.13.3]
  arcB (JI723_16445): two-component system, OmpR family, aerobic respiration control sensor histidine kinase ArcB [K07648; EC 2.7.13.3]
  phoB (JI723_03795): two-component system, OmpR family, phosphate regulon response regulator PhoB [K07657]
  ompR (JI723_01530): two-component system, OmpR family, phosphate regulon response regulator OmpR [K07659]
  phoP (JI723_08945): two-component system, OmpR family, response regulator PhoP [K07660]
  cpxR (JI723_19360): two-component system, OmpR family, response regulator CpxR [K07662]
  baeR (JI723_09130): two-component system, OmpR family, response regulator BaeR [K07664]
  kdpE (JI723_15240): two-component system, OmpR family, KDP operon response regulator KdpE [K07667]
  narX (JI723_03200): two-component system, NarL family, nitrate/nitrite sensor histidine kinase NarX [K07673; EC 2.7.13.3]
  rcsC (JI723_08205): two-component system, NarL family, capsular synthesis sensor histidine kinase RcsC [K07677; EC 2.7.13.3]
  narL (JI723_03195): two-component system, NarL family, nitrate/nitrite response regulator NarL [K07684]
  rcsB (JI723_08210): two-component system, NarL family, captular synthesis response regulator RcsB [K07687]
  dpiB (JI723_12450): two-component system, CitB family, cit operon sensor histidine kinase CitA [K07700; EC 2.7.13.3]
  dpiA (JI723_12445): two-component system, CitB family, response regulator CitB [K07702]
  glnL (JI723_01615): two-component system, NtrC family, nitrogen regulation sensor histidine kinase GlnL [K07708; EC 2.7.13.3]
  glnG (JI723_01610): two-component system, NtrC family, nitrogen regulation response regulator GlnG [K07712]
  glrR (JI723_07260): two-component system, NtrC family, response regulator GlrR [K07715]
  arcA (JI723_03535): two-component system, OmpR family, aerobic respiration control protein ArcA [K07773]
  tctD (JI723_07865): two-component system, OmpR family, response regulator TctD [K07774]
  uhpC (JI723_02540): MFS transporter, OPA family, sugar phosphate sensor protein UhpC [K07783]
  uhpC (JI723_07230): MFS transporter, OPA family, sugar phosphate sensor protein UhpC [K07783]
  uhpT (JI723_01025): MFS transporter, OPA family, hexose phosphate transport protein UhpT [K07784]
  mdtC (JI723_09140): multidrug efflux pump [K07789]
  JI723_07850: tripartite tricarboxylate transporter permease [K07793]
  arnB (JI723_11850): UDP-4-amino-4-deoxy-L-arabinose-oxoglutarate aminotransferase [K07806; EC 2.6.1.87]
  fdnG (JI723_13350): formate dehydrogenase-N, alpha subunit [K08348; EC 1.17.5.3]
  fdxH (JI723_13345): formate dehydrogenase-N, beta subunit [K08349]
  fdnI (JI723_13340): formate dehydrogenase-N, gamma subunit [K08350]
  ttrA (JI723_13240): tetrathionate reductase subunit A [K08357]
  ttrB (JI723_13250): tetrathionate reductase subunit B [K08358]
  ttrC (JI723_13245): tetrathionate reductase subunit C [K08359]
  JI723_06115: porin [K09476]
  gltK (JI723_15390): glutamate/aspartate transport system permease protein [K10002]
  crp (JI723_01930): CRP/FNR family transcriptional regulator, cyclic AMP receptor protein [K10914]
  tolC (JI723_01885): outer membrane protein [K12340]
  tolC (JI723_16070): outer membrane protein [K12340]
  JI723_07240: response regulator transcription factor [K20264]
  JI723_05285: carbon starvation protein A [K23676]
  yehT (JI723_18055): two-component system, LytTR family, low-concentration pyruvate response regulator [K27883]

Name of this pathway: Two-component system - Providencia manganoxydans
KEGG pathway pmag02020
Class: Environmental Information Processing > Signal transduction
